L-leucine biosynthesis in Hippea maritima DSM 10411

Class: Amino-acid biosynthesis. Proteins placed by automatic annotation (unreviewed entries).

Sub-pathway: L-leucine from 3-methyl-2-oxobutanoate
Step 1 of 4: 2-isopropylmalate synthase (EC 2.3.3.13). Genes: leuA (Hipma_0712, F2LV98)
  3-methyl-2-oxobutanoate + acetyl-CoA + H2O = (2S)-2-isopropylmalate + CoA + H(+) [RHEA:21524]
Step 2 of 4: 3-isopropylmalate dehydratase (EC 4.2.1.33). Genes: leuC (Hipma_0450, F2LU23), leuD (Hipma_0451, F2LU24)
  (2R,3S)-3-isopropylmalate = (2S)-2-isopropylmalate [RHEA:32287]
Step 3 of 4: 3-isopropylmalate dehydrogenase (EC 1.1.1.85). Genes: leuB (Hipma_0452, F2LU25)
  (2R,3S)-3-isopropylmalate + NAD(+) = 4-methyl-2-oxopentanoate + CO2 + NADH [RHEA:32271]
Step 4 of 4: branched-chain-amino-acid transaminase (EC 2.6.1.42). Genes: Hipma_1577 (F2LU69)
  L-leucine + 2-oxoglutarate = 4-methyl-2-oxopentanoate + L-glutamate [RHEA:18321]
  L-valine + 2-oxoglutarate = 3-methyl-2-oxobutanoate + L-glutamate [RHEA:24813]
  L-isoleucine + 2-oxoglutarate = (S)-3-methyl-2-oxopentanoate + L-glutamate [RHEA:24801]
